Pyridoxine 5'-phosphate biosynthesis in Herbihabitans rhizosphaerae

Class: Cofactor biosynthesis. Proteins placed by automatic annotation (unreviewed entries).

Sub-pathway: pyridoxine 5'-phosphate from D-erythrose 4-phosphate
Step 3 of 5: phosphoserine transaminase (EC 2.6.1.52). Genes: serC (EV193_103307, A0A4Q7KVE8)
  O-phospho-L-serine + 2-oxoglutarate = 3-phosphooxypyruvate + L-glutamate [RHEA:14329]
  4-(phosphooxy)-L-threonine + 2-oxoglutarate = (R)-3-hydroxy-2-oxo-4-phosphooxybutanoate + L-glutamate [RHEA:16573]
